Vitamin B2 metabolism in Lactobacillus antri DSM 16041
Subsystem of AGORA2 Lactobacillus antri DSM 16041, a genome-scale metabolic model of Lactobacillus antri DSM 16041, version 2.01. It holds 13 reactions and 12 genes.
Reactions are grouped by the subsystem they have in other AGORA2 strains.

1. 3,4-Dihydroxy-2-butanone-4-phosphate synthase, EC 4.1.99.12
   D-ribulose 5-phosphate(2-) -> 3,4-dihydroxy-2-butanone 4-phosphate + Formate + H+  (cytoplasm)
   Genes: 525309.3.1266_6.peg

2. riboflavin synthase, EC 2.5.1.9
   4-(1-D-Ribitylamino)-5-aminouracil + 3,4-dihydroxy-2-butanone 4-phosphate -> 6,7-Dimethyl-8-(1-D-ribityl)lumazine + 2 H2O + phosphate  (cytoplasm)
   Genes: 525309.3.1267_8.peg

3. riboflavin synthase, EC 2.5.1.9
   2 6,7-Dimethyl-8-(1-D-ribityl)lumazine -> 4-(1-D-Ribitylamino)-5-aminouracil + Riboflavin  (cytoplasm)
   Genes: 525309.3.1265_10.peg

4. Riboflavin Kinase, EC 2.7.1.26
   ATP + Riboflavin -> ADP + FMN + H+  (cytoplasm)
   Genes: 525309.3.530_17_19.peg

5. FMN Adenylyltransferase, EC 2.7.7.2
   ATP + FMN + H+ -> FAD + Diphosphate  (cytoplasm)
   Genes: 525309.3.530_17_19.peg

6. FMN reductase, EC 1.5.1.29
   FMN + H+ + NADPH -> Reduced FMN + NADP+  (cytoplasm)
   Genes: 525309.3.peg.1323

7. diaminohydroxyphosphoribosylaminopryrimidine deaminase (25drapp), EC 3.5.4.26
   2,5-Diamino-6-(ribosylamino)-4-(3H)-pyrimidinone 5-phosphate + H2O + H+ -> 5-Amino-6-(5-phosphoribosylamino)uracil + Ammonium  (cytoplasm)
   Genes: 525309.3.1264_2_5.peg

8. 5-amino-6-(5-phosphoribosylamino)uracil reductase, EC 1.1.1.193
   5-Amino-6-(5-phosphoribosylamino)uracil + H+ + NADPH -> 5-Amino-6-(5-phosphoribitylamino)uracil + NADP+  (cytoplasm)
   Genes: 525309.3.1264_2_5.peg

9. pyrimidine phosphatase, EC 3.1.3.-
   5-Amino-6-(5-phosphoribitylamino)uracil + H2O -> 4-(1-D-Ribitylamino)-5-aminouracil + phosphate  (cytoplasm)

10. Ferroxidase, EC 1.16.3.1
   4 Fe2+ + 4 H+ + O2 -> 4 Fe3+ + 2 H2O  (cytoplasm)
   Genes: 525309.3.peg.1294 or 525309.3.peg.1701

11. GTP cyclohydrolase II, EC 3.5.4.25
   GTP + 3 H2O -> 2,5-Diamino-6-hydroxy-4-(5-phosphoribosylamino)-pyrimidine + Formate + 2 H+ + Diphosphate  (cytoplasm)
   Genes: 525309.3.1266_6.peg

12. diaminohydroxyphosphoribosylaminopyrimidine deaminase, EC 3.5.4.26
   2,5-Diamino-6-hydroxy-4-(5-phosphoribosylamino)-pyrimidine + H2O + H+ -> 5-Amino-6-(5-phosphoribosylamino)uracil + Ammonium  (cytoplasm)
   Genes: 525309.3.peg.1264

13. GTP diphosphokinase, EC 2.7.6.5
   ATP + GTP -> AMP + Guanosine 3-diphosphate 5-triphosphate + H+  (cytoplasm)
   Genes: 525309.3.peg.1166 or 525309.3.peg.310 or 525309.3.peg.562

Genes: 525309.3.1264_2_5.peg, 525309.3.1266_6.peg, 525309.3.peg.1264, 525309.3.peg.1294, 525309.3.peg.1701, 525309.3.530_17_19.peg, 525309.3.peg.1323, 525309.3.peg.1166, 525309.3.peg.310, 525309.3.peg.562, 525309.3.1267_8.peg, 525309.3.1265_10.peg